NAD biosynthesis in Mangrovivirga cuniculi R1DC9

Genome GCF_005166025.1 (Bacteroidota); 7 of 9 orthologous groups present.

- NadB, Aspartate oxidase (COG0029; EC 1.4.3.16): DCC35_RS08710 (WP_137090417.1, 528 aa)
  L-aspartate + O2 = iminosuccinate + H2O2
- NadA, Quinolinate synthase (COG0379; EC 2.5.1.72): DCC35_RS08715 (WP_137092617.1, 331 aa)
  iminosuccinate + dihydroxyacetone phosphate = quinolinate + phosphate + 2 H2O + H(+)
- NadC, Nicotinate-nucleotide pyrophosphorylase (COG0157; EC 2.4.2.19): DCC35_RS01000 (WP_137089026.1, 286 aa)
  nicotinate beta-D-ribonucleotide + CO2 + diphosphate = quinolinate + 5-phospho-alpha-D-ribose 1-diphosphate + 2 H(+)
- PncB, Nicotinate phosphoribosyltransferase (COG1488; EC 6.3.4.21): DCC35_RS05485 (WP_137089836.1, 469 aa)
  5-phospho-alpha-D-ribose 1-diphosphate + nicotinate + ATP + H2O = nicotinate beta-D-ribonucleotide + ADP + phosphate + diphosphate
- NadD, Nicotinate mononucleotide adenylyltransferase (COG1057; EC 2.7.7.18): DCC35_RS04160 (WP_137089604.1, 192 aa)
  nicotinate beta-D-ribonucleotide + ATP + H(+) = deamido-NAD(+) + diphosphate
- NadE, NAD+ synthase (COG0171; EC 6.3.1.5): DCC35_RS08490 (WP_137090377.1, 615 aa)
  deamido-NAD(+) + NH4(+) + ATP = AMP + diphosphate + NAD(+) + H(+)
- NadR3, Ribosylnicotinamide kinase (COG3172; EC 2.7.1.22): DCC35_RS01210 (WP_137089064.1, 178 aa)
  beta-nicotinamide D-riboside + ATP = beta-nicotinamide D-ribonucleotide + ADP + H(+)
Not found in this genome: NadR (COG1056), PncC (COG1546)
